# NEURODEVELOPMENTAL DISORDER WITH OR WITHOUT SEIZURES AND GAIT ABNORMALITIES

Organism: Mus musculus
Source: Rat Genome Database disease ontology annotations
Evidence codes: ISO sequence orthology

An autosomal dominant disorder characterized by global developmental delay apparent from infancy or early childhood, resulting in variable intellectual disability that can range from profound with absent speech to mild with an ability to attend special schools. Most affected individuals show irritability, stiffness, and hypertonia early in life, which progresses to spasticity and impaired gait later. (OMIM)

Genes annotated directly (1):
- Gria4 (glutamate receptor, ionotropic, AMPA4 (alpha 4)): ISO from OMIM; ISO from ClinVar PMID:25741868

Identifier: DOID:9009124
Synonyms: GRIA4-related condition; NEDSGA
Parent terms: is a Neurodevelopmental Disorders
